Urate degradation in Halotalea alkalilenta

Class: Purine metabolism. Proteins placed by automatic annotation (unreviewed entries).

Sub-pathway: (S)-allantoin from urate
Step 3 of 3: 2-oxo-4-hydroxy-4-carboxy-5-ureidoimidazoline decarboxylase (EC 4.1.1.97). Genes: A5892_11450 (A0A172YFF4)
  5-hydroxy-2-oxo-4-ureido-2,5-dihydro-1H-imidazole-5-carboxylate + H(+) = (S)-allantoin + CO2 [RHEA:26301]
